RNA biosynthesis > RNA polymerase III-dependent transcription > TFIIIc transcription factor complex > component TFC2/YY1
Tarenaya hassleriana, MapMan bin assignment (PLAZA 5.0)

Identifier: 15.4.4.2
Parent bin: RNA biosynthesis > RNA polymerase III-dependent transcription > TFIIIc transcription factor complex

Genes assigned to this bin (1):
- THA.LOC104801420
